(S)-3-hydroxy-3-methylglutaryl-CoA degradation in Psychrobacter pasteurii

Class: Metabolic intermediate metabolism. Proteins placed by automatic annotation (unreviewed entries).

Sub-pathway: acetoacetate from (S)-3-hydroxy-3-methylglutaryl-CoA
Step 1 of 1: hydroxymethylglutaryl-CoA lyase (EC 4.1.3.4). Genes: yngG (A1019T_01184, A0A1R4EFF9)
  (3S)-3-hydroxy-3-methylglutaryl-CoA = acetoacetate + acetyl-CoA [RHEA:24404]
